EMBL GEMs Roseisalinus antarcticus CECT 7023: Nitrogen metabolism
Organism: Roseisalinus antarcticus CECT 7023
7 reactions and 8 genes.
The model file names no subsystems; reactions are grouped by the subsystem or pathway that their identifiers have in BiGG, VMH, KEGG or MetaCyc, so a group may be only a fragment of its pathway.

1. Allantoinase (ALLTN), EC 3.5.2.5
   Allantoin + H2O -> Allantoate + H+  (cytosol)
   Genes: WP_085878350.1 or WP_085878566.1 or WP_085879387.1

2. L-glutamate ferredoxin oxidoreductase (GLMS_syn), EC 1.4.7.1
   2-Oxoglutarate + L-Glutamine + 2 H+ + 2 Reduced ferredoxin -> 2 L-Glutamate + 2 Oxidized ferredoxin  (cytosol)
   Genes: WP_085880271.1

3. GLYCL 2 (GLYCL_2), EC 2.1.2.10
   CO2 + 5,10-Methylenetetrahydrofolate + Nicotinamide adenine dinucleotide - reduced + Ammonium -> Glycine + Nicotinamide adenine dinucleotide + 5,6,7,8-Tetrahydrofolate  (cytosol)
   Genes: WP_085879603.1 or WP_085880487.1

4. Carboxylic acid dissociation (H2CO3D)
   CO2 + H2O <-> Carbonic acid  (cytosol)
   Genes: WP_085878119.1

5. Nitrate reductase (Menaquinol-8) (periplasm) (NO3R2bpp), EC 1.7.99.4
   Menaquinol 8 [cytosol] + Nitrate [periplasm] -> Menaquinone 8 [cytosol] + H2O [periplasm] + Nitrite [periplasm]

6. Nitrite Reductase (Menaquinole-8, periplasm) (NTRIR4pp)
   3 Menaquinol 8 [cytosol] + 2 H+ [periplasm] + Nitrite [periplasm] -> 3 Menaquinone 8 [cytosol] + 2 H2O [periplasm] + Ammonium [periplasm]

7. Ureidoglycolate hydrolase (UGLYCH), EC 3.5.3.19
   2 H+ + H2O + (-)-Ureidoglycolate -> CO2 + Glyoxylate + 2 Ammonium  (cytosol)
   Genes: WP_085878986.1